A KEGG organism pathway
Organism: Streptomyces hundungensis (Prokaryotes > Bacteria > Actinomycetota > Streptomyces)
Derived from the reference map by orthology, which does not show that the pathway is active here.

Reaction sequence 1 (genes listed for only part of it)
(1) GTP => Formamidopyrimidine nucleoside triphosphate. GTP + H2O <=> Formamidopyrimidine nucleoside triphosphate (R00428, EC 3.5.4.16). Catalysed by GTP cyclohydrolase IA: folE (DWB77_03494).
(2) Formamidopyrimidine nucleoside triphosphate => 2,5-Diaminopyrimidine nucleoside triphosphate. Formamidopyrimidine nucleoside triphosphate + H2O <=> 2,5-Diaminopyrimidine nucleoside triphosphate + Formate (R05046, EC 3.5.4.16). Catalysed by GTP cyclohydrolase IA: folE.
(3) 2,5-Diaminopyrimidine nucleoside triphosphate <=> 2,5-Diamino-6-(5'-triphosphoryl-3',4'-trihydroxy-2'-oxopentyl)-amino-4-oxopyrimidine (R05048, EC 3.5.4.16). Catalysed by GTP cyclohydrolase IA: folE.
(4) 2,5-Diamino-6-(5'-triphosphoryl-3',4'-trihydroxy-2'-oxopentyl)-amino-4-oxopyrimidine => 7,8-Dihydroneopterin 3'-triphosphate. 7,8-Dihydroneopterin 3'-triphosphate + H2O <=> 2,5-Diamino-6-(5'-triphosphoryl-3',4'-trihydroxy-2'-oxopentyl)-amino-4-oxopyrimidine (R04639, EC 3.5.4.16). Catalysed by GTP cyclohydrolase IA: folE.
(5) 7,8-Dihydroneopterin 3'-triphosphate => Dihydroneopterin phosphate. Reaction R04638. No gene is listed for this step.
(6) Dihydroneopterin phosphate => 7,8-Dihydroneopterin. Reaction R04621. No gene is listed for this step.
  Alternative to steps 5-6: 7,8-Dihydroneopterin 3'-triphosphate => 7,8-Dihydroneopterin. 7,8-Dihydroneopterin 3'-triphosphate + 3 H2O <=> 7,8-Dihydroneopterin + 3 Orthophosphate (R04620, EC 3.1.3.1). Catalysed by alkaline phosphatase: phoA_2 (DWB77_04181).
(7) 7,8-Dihydroneopterin => 6-(Hydroxymethyl)-7,8-dihydropterin. 7,8-Dihydroneopterin <=> Glycolaldehyde + 6-(Hydroxymethyl)-7,8-dihydropterin (R03504, EC 4.1.2.25). Catalysed by 7,8-dihydroneopterin aldolase/epimerase/oxygenase: folB (DWB77_03491).
(8) 6-(Hydroxymethyl)-7,8-dihydropterin => 6-Hydroxymethyl-7,8-dihydropterin diphosphate. ATP + 6-(Hydroxymethyl)-7,8-dihydropterin <=> AMP + 6-Hydroxymethyl-7,8-dihydropterin diphosphate (R03503, EC 2.7.6.3). Catalysed by 2-amino-4-hydroxy-6-hydroxymethyldihydropteridine diphosphokinase: folK (DWB77_03492).
(9) From the product of step 7: 6-(Hydroxymethyl)-7,8-dihydropterin => Dihydropteroate. 6-(Hydroxymethyl)-7,8-dihydropterin + 4-Aminobenzoate <=> Dihydropteroate + H2O (R03066, EC 2.5.1.15). Catalysed by dihydropteroate synthase: folP2 (DWB77_02775), folP1 (DWB77_03489).
(10) From the product of step 8: 6-Hydroxymethyl-7,8-dihydropterin diphosphate => Dihydropteroate. 6-Hydroxymethyl-7,8-dihydropterin diphosphate + 4-Aminobenzoate <=> Diphosphate + Dihydropteroate (R03067, EC 2.5.1.15). Catalysed by dihydropteroate synthase: folP2, folP1.
(11) Dihydropteroate => Dihydrofolate. ATP + Dihydropteroate + L-Glutamate <=> ADP + Orthophosphate + Dihydrofolate (R02237, EC 6.3.2.12, 6.3.2.17). Catalysed by dihydrofolate synthase / folylpolyglutamate synthase: folC (DWB77_05084).
(12) Dihydrofolate <=> Tetrahydrofolate. Tetrahydrofolate + NAD+ <=> Dihydrofolate + NADH + H+ (R00936, EC 1.5.1.3). Catalysed by dihydrofolate reductase: folA (DWB77_06852). Alternatively: Tetrahydrofolate + NADP+ <=> Dihydrofolate + NADPH + H+ (R00939, EC 1.5.1.3). Catalysed by dihydrofolate reductase: folA.

Reaction sequence 2 (genes listed for only part of it)
(1) GTP => (8S)-3',8-Cyclo-7,8-dihydroguanosine 5'-triphosphate. GTP + S-Adenosyl-L-methionine + Reduced acceptor <=> (8S)-3',8-Cyclo-7,8-dihydroguanosine 5'-triphosphate + 5'-Deoxyadenosine + L-Methionine + Acceptor (R09394, EC 4.1.99.22). Catalysed by GTP 3',8-cyclase: moaA2 (DWB77_05902).
(2) (8S)-3',8-Cyclo-7,8-dihydroguanosine 5'-triphosphate => Precursor Z. (8S)-3',8-Cyclo-7,8-dihydroguanosine 5'-triphosphate + H2O <=> Precursor Z + Diphosphate (R11372, EC 4.6.1.17). Catalysed by cyclic pyranopterin monophosphate synthase: moaC2 (DWB77_04482).
(3) Precursor Z => Molybdopterin. Precursor Z + 2 Thiocarboxy-[sulfur-carrier protein] <=> Molybdopterin + 2 Sulfur-carrier protein (R09395, EC 2.8.1.12). Catalysed by molybdopterin synthase catalytic subunit: moaE1 (DWB77_02702).
(4) Molybdopterin => Adenylated molybdopterin. Reaction R09726. No gene is listed for this step.
(5) Adenylated molybdopterin => Molybdoenzyme molybdenum cofactor. Adenylated molybdopterin + Molybdate <=> Molybdoenzyme molybdenum cofactor + AMP + H2O (R09735, EC 2.10.1.1). Catalysed by molybdopterin molybdotransferase: moeA (DWB77_03967), moaE2 (DWB77_04481).

Further reactions
  GTP => 2,5-Diamino-6-(5-phospho-D-ribosylamino)pyrimidin-4(3H)-one. GTP + 4 H2O <=> Formate + 2,5-Diamino-6-(5-phospho-D-ribosylamino)pyrimidin-4(3H)-one + 2 Orthophosphate (R00425, EC 3.5.4.25). Catalysed by 3,4-dihydroxy 2-butanone 4-phosphate synthase / GTP cyclohydrolase II: ribBA (DWB77_06308).
  7,8-Dihydroneopterin => 7,8-Dihydroxanthopterin. 7,8-Dihydroneopterin + Oxygen <=> 7,8-Dihydroxanthopterin + Formate + Glycolaldehyde (R11037, EC 1.13.11.81). Catalysed by 7,8-dihydroneopterin aldolase/epimerase/oxygenase: folB.
  7,8-Dihydroneopterin <=> 7,8-Dihydromonapterin (R11073, EC 5.1.99.8). Catalysed by 7,8-dihydroneopterin aldolase/epimerase/oxygenase: folB.
  Dihydrofolate <=> Folate. Dihydrofolate + NAD+ <=> Folate + NADH + H+ (R02235, EC 1.5.1.3). Catalysed by dihydrofolate reductase: folA.
  Folate => Tetrahydrofolate. Tetrahydrofolate + 2 NAD+ <=> Folate + 2 NADH + 2 H+ (R00937, EC 1.5.1.3). Catalysed by dihydrofolate reductase: folA.
  Tetrahydrofolate <=> THF-L-glutamate. ATP + Tetrahydrofolate + L-Glutamate <=> ADP + Orthophosphate + THF-L-glutamate (R00942, EC 6.3.2.17). Catalysed by dihydrofolate synthase / folylpolyglutamate synthase: folC.
  Folate => Tetrahydrofolate. Tetrahydrofolate + 2 NADP+ <=> Folate + 2 NADPH + 2 H+ (R00940, EC 1.5.1.3). Catalysed by dihydrofolate reductase: folA.
  Dihydrofolate <=> Folate. Dihydrofolate + NADP+ <=> Folate + NADPH + H+ (R02236, EC 1.5.1.3). Catalysed by dihydrofolate reductase: folA.
  4a-Hydroxytetrahydrobiopterin => Dihydrobiopterin. 4a-Hydroxytetrahydrobiopterin <=> Dihydrobiopterin + H2O (R04734, EC 4.2.1.96). Catalysed by 4a-hydroxytetrahydrobiopterin dehydratase: phhB (DWB77_01543).
  7,8-Dihydrobiopterin => Tetrahydrobiopterin. Tetrahydrobiopterin + NADP+ <=> 7,8-Dihydrobiopterin + NADPH + H+ (R11765, EC 1.5.1.3). Catalysed by dihydrofolate reductase: folA.
  Chorismate => 4-Amino-4-deoxychorismate. Chorismate + L-Glutamine <=> 4-Amino-4-deoxychorismate + L-Glutamate (R01716, EC 2.6.1.85). Catalysed by para-aminobenzoate synthetase component II: trpG (DWB77_03933); para-aminobenzoate synthetase component I: pabB_2 (DWB77_06206); para-aminobenzoate synthetase: pabB_1 (DWB77_00731), pabB_3 (DWB77_07154).
  THF-polyglutamate <=> THF-polyglutamate. ATP + THF-polyglutamate(n) + L-Glutamate <=> ADP + Orthophosphate + THF-polyglutamate(n+1) (R04241, EC 6.3.2.17). Catalysed by dihydrofolate synthase / folylpolyglutamate synthase: folC.

The pathway described above: Folate biosynthesis - Streptomyces hundungensis
KEGG pathway shun00790
Class: Metabolism > Metabolism of cofactors and vitamins

Modules complete in this genome
  Tetrahydrofolate biosynthesis, GTP => THF (M00126)
